# Arginine biosynthesis - Anaerocolumna chitinilytica
KEGG pathway acht00220
Organism: Anaerocolumna chitinilytica (Prokaryotes > Bacteria > Clostridia > Anaerocolumna)
Projected from a reference pathway through KEGG orthologs, so not all of it need apply to this organism.
Class: Metabolism > Amino acid metabolism

[Ornithine biosynthesis, glutamate => ornithine (module M00028, complete in this genome)]
Step 1: L-Glutamate => N-Acetyl-L-glutamate. Acetyl-CoA + L-Glutamate <=> CoA + N-Acetyl-L-glutamate (R00259, EC 2.3.1.1). Catalysed by amino-acid N-acetyltransferase: bsdcttw_01970; glutamate N-acetyltransferase / amino-acid N-acetyltransferase: argJ (bsdcttw_34940).
Step 2: N-Acetyl-L-glutamate => N-Acetyl-L-glutamate 5-phosphate. ATP + N-Acetyl-L-glutamate <=> ADP + N-Acetyl-L-glutamate 5-phosphate (R02649, EC 2.7.2.8). Catalysed by acetylglutamate kinase: argB (bsdcttw_34930).
Step 3: N-Acetyl-L-glutamate 5-phosphate => N-Acetyl-L-glutamate 5-semialdehyde. N-Acetyl-L-glutamate 5-semialdehyde + Orthophosphate + NADP+ <=> N-Acetyl-L-glutamate 5-phosphate + NADPH + H+ (R03443, EC 1.2.1.38). Catalysed by N-acetyl-gamma-glutamyl-phosphate reductase: argC (bsdcttw_49180).
Step 4: N-Acetyl-L-glutamate 5-semialdehyde => N-Acetylornithine. N-Acetylornithine + 2-Oxoglutarate <=> N-Acetyl-L-glutamate 5-semialdehyde + L-Glutamate (R02283, EC 2.6.1.11). Catalysed by acetylornithine/N-succinyldiaminopimelate aminotransferase: argD (bsdcttw_34920).
Step 5: N-Acetylornithine <=> L-Ornithine. N-Acetylornithine + L-Glutamate <=> L-Ornithine + N-Acetyl-L-glutamate (R02282, EC 2.3.1.35). Catalysed by glutamate N-acetyltransferase / amino-acid N-acetyltransferase: argJ.

[Arginine biosynthesis, ornithine => arginine (module M00844, complete in this genome)]
Step 1: Carbamoyl phosphate + L-Ornithine => L-Citrulline. Carbamoyl phosphate + L-Ornithine <=> Orthophosphate + L-Citrulline (R01398, EC 2.1.3.3). Catalysed by ornithine carbamoyltransferase: arcB (bsdcttw_04870).
Step 2: L-Citrulline + L-Aspartate => N-(L-Arginino)succinate. ATP + L-Citrulline + L-Aspartate <=> AMP + Diphosphate + N-(L-Arginino)succinate (R01954, EC 6.3.4.5). Catalysed by argininosuccinate synthase: bsdcttw_34960.
Step 3: N-(L-Arginino)succinate => L-Arginine + Fumarate. N-(L-Arginino)succinate <=> Fumarate + L-Arginine (R01086, EC 4.3.2.1). Catalysed by argininosuccinate lyase: bsdcttw_34540.

[Ornithine-ammonia cycle (module M00978, partly present)]
Step 1: Ammonia => L-Glutamine. ATP + L-Glutamate + Ammonia <=> ADP + Orthophosphate + L-Glutamine (R00253, EC 6.3.1.2). Catalysed by glutamine synthetase: bsdcttw_12260, bsdcttw_25220.
Step 2: L-Glutamine => Carbamoyl phosphate. 2 ATP + L-Glutamine + HCO3- + H2O <=> 2 ADP + Orthophosphate + L-Glutamate + Carbamoyl phosphate (R00575, EC 6.3.5.5). Catalysed by carbamoyl-phosphate synthase large subunit: carB1 (bsdcttw_11800); carbamoyl-phosphate synthase small subunit: carA (bsdcttw_11790).
Step 3: Carbamoyl phosphate => L-Citrulline. Reaction R01398 (arcB), as in step 1 of module M00844.
Step 4: L-Citrulline => N-(L-Arginino)succinate. Reaction R01954 (bsdcttw_34960), as in step 2 of module M00844.
Step 5: N-(L-Arginino)succinate => L-Arginine. Reaction R01086 (bsdcttw_34540), as in step 3 of module M00844.
Step 6: L-Arginine => CO2 + Ammonia. Reaction R13308. No gene is listed for this step.

[Further reactions]
* Ammonia <=> Carbamoyl phosphate. ATP + Ammonia + HCO3- <=> ADP + Carbamoyl phosphate + H2O (R00150, EC 2.7.2.2). Catalysed by carbamate kinase: yqeA (bsdcttw_33930).
* L-Glutamate <=> Ammonia. L-Glutamate + NADP+ + H2O <=> 2-Oxoglutarate + Ammonia + NADPH + H+ (R00248, EC 1.4.1.4). Catalysed by glutamate dehydrogenase (NADP+): gdhA (bsdcttw_07900).
* L-Glutamine => Ammonia. L-Glutamine + H2O <=> L-Glutamate + Ammonia (R00256, EC 6.3.5.5). Catalysed by carbamoyl-phosphate synthase large subunit: carB1; carbamoyl-phosphate synthase small subunit: carA.
* 2-Oxoglutarate => L-Glutamate. L-Aspartate + 2-Oxoglutarate <=> Oxaloacetate + L-Glutamate (R00355, EC 2.6.1.1). Catalysed by aspartate aminotransferase: bsdcttw_06820.

[Modules complete in this genome]
* Ornithine biosynthesis, glutamate => ornithine (M00028)
* Arginine biosynthesis, ornithine => arginine (M00844)
